Cell cycle organisation > mitosis and meiosis > chromatin condensation > condensin I/II complex
Capsicum annuum, MapMan bin assignment (PLAZA 5.0)

Identifier: 13.3.1.1
Parent bin: Cell cycle organisation > mitosis and meiosis > chromatin condensation
Child terms with annotated genes: Cell cycle organisation > mitosis and meiosis > chromatin condensation > condensin I/II complex > component CAP-C/SMC4 (1); Cell cycle organisation > mitosis and meiosis > chromatin condensation > condensin I/II complex > component CAP-E2/SMC2 (1)

Cell cycle organisation > mitosis and meiosis > chromatin condensation > condensin I/II complex > component CAP-C/SMC4 (1):
- CAN.G206.153

Cell cycle organisation > mitosis and meiosis > chromatin condensation > condensin I/II complex > component CAP-E2/SMC2 (1):
CAN.G48.39
